Organism: Homo sapiens

Predicted complexes listed under this subunit:
1. ALKBH1, [this subunit] [hu.MAP3]

Subunit: RAB20